Organism: Microcella alkaliphila JAM-AC0309, genome GCF_002355395.1 (Actinomycetota); 8 of 12 orthologous groups of one pathway present.

- MenF, Isochorismate synthase (COG1169; EC 5.4.4.2): CPY97_RS12695 (WP_231923956.1, 425 aa)
- MenD, 2-succinyl-5-enolpyruvyl-6-hydroxy-3-cyclohexene-1-carboxylate synthase (COG1165; EC 2.2.1.9): CPY97_RS12715 (WP_096423146.1, 579 aa)
- MenH, 2-succinyl-6-hydroxy-2,4-cyclohexadiene-1-carboxylate synthase (COG0596; EC 4.2.99.20): CPY97_RS01655 (WP_231923999.1, 201 aa), CPY97_RS03005 (WP_096420727.1, 513 aa), CPY97_RS03265 (WP_231924020.1, 882 aa), CPY97_RS03580 (WP_096420825.1, 277 aa), CPY97_RS03605 (WP_096420829.1, 267 aa), CPY97_RS04675 (WP_096420995.1, 247 aa), CPY97_RS07365 (WP_096421486.1, 294 aa)
- MenE/FadK, O-succinylbenzoic acid-CoA ligase (COG0318; EC 6.2.1.26): CPY97_RS03265 (WP_231924020.1, 882 aa), CPY97_RS04310 (WP_096420941.1, 578 aa), CPY97_RS12735 (WP_096423150.1, 384 aa)
- MenB, 1,4-dihydroxy-2-naphthoyl-CoA synthase (COG0447; EC 4.1.3.36): CPY97_RS12740 (WP_096423151.1, 305 aa)
- FadM, 1,4-dihydroxy-2-naphthoyl-CoA hydrolase (COG0824; EC 3.1.2.28): CPY97_RS01405 (WP_096423263.1, 181 aa), CPY97_RS09335 (WP_096422165.1, 158 aa)
- MenA, 1,4-dihydroxy-2-naphthoate polyprenyltransferase (COG1575; EC 2.5.1.74): CPY97_RS12730 (WP_173826915.1, 291 aa)
- Add, 6-amino-6-deoxyfutalosine deaminase (COG1816; EC 3.5.4.40): CPY97_RS11420 (WP_096422846.1, 372 aa)
Not found in this genome: MenC (COG1441), MqnA (COG1427), MtnN (COG0775), MqnD (COG2107)

Pathway or system: Menaquinone biosynthesis.
